# Cell cycle organisation > cytokinesis > cell-plate formation

Organism: Aquilegia oxysepala
Source: MapMan bin assignment (PLAZA 5.0)

Cell cycle organisation > cytokinesis > cell-plate formation > protein kinase (alpha-AURORA/AUR) (1):
Aqoxy7G01360

Cell cycle organisation > cytokinesis > cell-plate formation > alpha-AURORA kinase activator (TPXL2/3) (1):
Aqoxy7G00577

Cell cycle organisation > cytokinesis > cell-plate formation > SNARE cell-plate vesicle fusion complex (8):
Aqoxy3G02596 Aqoxy2G03763 Aqoxy1G01650 Aqoxy5G00062 Aqoxy4G02756 Aqoxy2G03003 Aqoxy4G03247 Aqoxy6G01116

Cell cycle organisation > cytokinesis > cell-plate formation > cell-plate-SNARE assembly protein (SEC11/KEULE) (3):
Aqoxy249s003, Aqoxy249s004, Aqoxy3G04266

Cell cycle organisation > cytokinesis > cell-plate formation > cell plate maturation factor (AIR9) (1):
Aqoxy1G01646_Aqoxy1G01645

Cell cycle organisation > cytokinesis > cell-plate formation > phragmoplastin (DRP1) (3):
Aqoxy3G00026, Aqoxy3G02541, Aqoxy7G00089

Cell cycle organisation > cytokinesis > cell-plate formation > phragmoplastin-interacting factor (PHIP1) (1):
Aqoxy2G02006

Identifier: 13.4.2
Parent bin: Cell cycle organisation > cytokinesis
Child terms with annotated genes: Cell cycle organisation > cytokinesis > cell-plate formation > protein kinase (alpha-AURORA/AUR) (1); Cell cycle organisation > cytokinesis > cell-plate formation > alpha-AURORA kinase activator (TPXL2/3) (1); Cell cycle organisation > cytokinesis > cell-plate formation > SNARE cell-plate vesicle fusion complex (8); Cell cycle organisation > cytokinesis > cell-plate formation > cell-plate-SNARE assembly protein (SEC11/KEULE) (3); Cell cycle organisation > cytokinesis > cell-plate formation > cell plate maturation factor (AIR9) (1); Cell cycle organisation > cytokinesis > cell-plate formation > phragmoplastin (DRP1) (3); Cell cycle organisation > cytokinesis > cell-plate formation > phragmoplastin-interacting factor (PHIP1) (1)
